AGORA2 Lactobacillus apis LMG 26964: Citric acid cycle
Organism: Lactobacillus apis LMG 26964
8 reactions and 14 genes.
Reactions are grouped by the subsystem they have in other AGORA2 strains.

1. Citrate Lyase (CITL), EC 4.1.3.6
   Citrate → Acetate + Oxaloacetate  (cytoplasm)
   Genes: CRG87_RS02535 or CRG87_RS02530 or CRG87_RS02540

2. fumarate reductase (FRD2), EC 1.3.99.1
   Fumarate + Menaquinol 8 → Menaquinone 8 + Succinate  (cytoplasm)
   Genes: unknown genes and (CRG87_RS05220 or CRG87_RS03685 or CRG87_RS05195 or CRG87_RS05215 or CRG87_RS05205 or CRG87_RS02570 or CRG87_RS02885 or CRG87_RS07680 or CRG87_RS07310) and unknown genes

3. succinate dehydrogenase (SUCD1), EC 1.3.5.2
   Flavin adenine dinucleotide oxidized + Succinate ⇌ Flavin adenine dinucleotide reduced + Fumarate  (cytoplasm)
   Genes: CRG87_RS02570 or CRG87_RS05205 or CRG87_RS07310 or CRG87_RS07680 or CRG87_RS02885 or CRG87_RS05195 or CRG87_RS03685 or CRG87_RS05220 or CRG87_RS05215

4. fumarate reductase (FRD3), EC 1.3.99.1
   2-Demethylmenaquinol 8 + Fumarate → 2-Demethylmenaquinone 8 + Succinate  (cytoplasm)
   Genes: unknown genes and (CRG87_RS03685 or CRG87_RS05220 or CRG87_RS05195 or CRG87_RS05215 or CRG87_RS05205 or CRG87_RS02570 or CRG87_RS02885 or CRG87_RS07310 or CRG87_RS07680) and unknown genes

5. succinate dehydrogenase (irreversible) (SUCDi), EC 1.3.5.2
   Ubiquinone-8 + Succinate → Fumarate + Ubiquinol-8  (cytoplasm)
   Genes: unknown genes and (CRG87_RS05220 or CRG87_RS03685 or CRG87_RS05195 or CRG87_RS05215 or CRG87_RS05205 or CRG87_RS02570 or CRG87_RS02885 or CRG87_RS07680 or CRG87_RS07310)

6. fumarate reductase (FRD7), EC 1.3.99.1
   Fumarate + Ubiquinol-8 → Ubiquinone-8 + Succinate  (cytoplasm)

7. Fumarase (FUM), EC 4.2.1.2
   Fumarate + Water ⇌ L-malate  (cytoplasm)
   Genes: CRG87_RS02575

8. malic enzyme (NAD) (ME1), EC 1.1.1.38
   L-malate + Nicotinamide adenine dinucleotide → Carbon dioxide + Nicotinamide adenine dinucleotide - reduced + Pyruvate  (cytoplasm)
   Genes: CRG87_RS06685

Genes: CRG87_RS02535, CRG87_RS02530, CRG87_RS02540, CRG87_RS05220, CRG87_RS03685, CRG87_RS05195, CRG87_RS05215, CRG87_RS05205, CRG87_RS02570, CRG87_RS02885, CRG87_RS07680, CRG87_RS07310, CRG87_RS02575, CRG87_RS06685